Target: A6J4Q8
Organism: Rattus norvegicus (translated from human by orthology)
Evidence: text mining, prediction, high-throughput screens or automatic expansion of pathway diagrams; not curated as such by hand
Identifier: A6J4Q8

Text-mined or predicted regulation:
A0A0G2KAB1 acts on A6J4Q8 [REACH; PMID 29438985]
Src (Proto-oncogene tyrosine-protein kinase Src) acts on A6J4Q8 [Sparser; PMID 21301050]
Transcription factors without a cited paper, each regulates transcription of A6J4Q8: A0A0G2JXN7, Erg [HOCOMOCO, ReMap, DoRothEA confidence C]; A6JXS1, Cebpb, Gata1, Gata3, Gtf2b, Onecut1, Terf1, Terf2 [ReMap, DoRothEA confidence D]; Hmbox1, Mef2a [ARACNe-GTEx, ReMap, DoRothEA confidence C]